Organism: Pandoraea iniqua. Proteins placed by automatic annotation (unreviewed entries).

Sub-pathway: CDP-diacylglycerol from sn-glycerol 3-phosphate
Step 3 of 3: phosphatidate cytidylyltransferase (EC 2.7.7.41). Genes: PIN31115_05209 (A0A5E4ZB43)
  a 1,2-diacyl-sn-glycero-3-phosphate + CTP + H(+) = a CDP-1,2-diacyl-sn-glycerol + diphosphate [RHEA:16229]

Pathway: CDP-diacylglycerol biosynthesis (phospholipid metabolism) in Pandoraea iniqua.
